Organism: Emergomyces africanus. Proteins placed by automatic annotation (unreviewed entries).

Sub-pathway: CDP-diacylglycerol from sn-glycerol 3-phosphate
Step 3 of 3: phosphatidate cytidylyltransferase (EC 2.7.7.41). Genes: ACJ72_07094 (A0A1B7NP98)
  a 1,2-diacyl-sn-glycero-3-phosphate + CTP + H(+) = a CDP-1,2-diacyl-sn-glycerol + diphosphate [RHEA:16229]

Not placed at a step:
Other members. Genes: ACJ72_04006 (A0A1B7NY01)

Pathway: CDP-diacylglycerol biosynthesis (phospholipid metabolism) in Emergomyces africanus.
